L-phenylalanine biosynthesis in Dokdonia donghaensis DSW-1

Class: Amino-acid biosynthesis. Proteins placed by automatic annotation (unreviewed entries).

Sub-pathway: phenylpyruvate from prephenate
Step 1 of 1: prephenate dehydratase (EC 4.2.1.51). Genes: NV36_05295 (A0A0A2GSN9)
  prephenate + H(+) = 3-phenylpyruvate + CO2 + H2O [RHEA:21648]
